Organism: Digitaria exilis

Inferred computationally, by protein orthology, from the curated rice pathway; names of forms and residue numbers follow that pathway's proteins.

Steps in order:

1. Myo-inositol oxygenase
O2 + Ins → H2O + GlcA
Compartment: cytosol
Enzyme or catalyst: Homologues of inositol oxygenase (LOC_OS06G36560.1), inositol oxygenase activity (EC 1.13.99.1)
Where:
  Ins = myo-inositol
  GlcA = D-glucuronate
  Homologues of inositol oxygenase (LOC_OS06G36560.1) = any of DexiUA01G0010520, Dexi4A01G0015390
Next: step 2

2. Glucuronokinase
GlcA + ATP → alpha-D-glucuronate 1-phosphate + ADP
Compartment: cytosol
Enzyme or catalyst: Homologues of Glucuronokinase (LOC_Os11g11060.1), glucuronokinase activity (EC 2.7.1.43)
Where:
  alpha-D-glucuronate 1-phosphate = D-glucuronate 1-phosphate
  Homologues of Glucuronokinase (LOC_Os11g11060.1) = any of Dexi2B01G0036110, Dexi2A01G0037120
Next: step 3

3. Glucuronate-1-phosphate uridylyltransferase
alpha-D-glucuronate 1-phosphate + UTP → UDP-GlcA + PPi
Compartment: cytosol
Enzyme or catalyst: Dexi4A01G0022570, glucuronate-1-phosphate uridylyltransferase activity (EC 2.7.7.44)
Where:
  UDP-GlcA = UDP-alpha-D-glucuronate(3-)

Genes (5): Dexi2A01G0037120, Dexi2B01G0036110, Dexi4A01G0015390, Dexi4A01G0022570, DexiUA01G0010520

Pathway: UDP-D-glucuronate biosynthesis (from myo-inositol)
Plant Reactome R-DEX-1119431

Parent pathway: Carbohydrate metabolism